L-valine biosynthesis in Rhodospirillum centenum SW

Class: Amino-acid biosynthesis. Proteins placed by automatic annotation (unreviewed entries).

Sub-pathway: L-valine from pyruvate
Step 1 of 4: acetolactate synthase (EC 2.2.1.6). Genes: ilvH (RC1_1974, B6ITR7), ilvI (RC1_1975, B6ITR8)
  2 pyruvate + H(+) = (2S)-2-acetolactate + CO2 [RHEA:25249]
Step 3 of 4: dihydroxy-acid dehydratase (EC 4.2.1.9). Genes: ilvD (RC1_1163, B6IMJ8)
  (2R,3R)-2,3-dihydroxy-3-methylpentanoate = (S)-3-methyl-2-oxopentanoate + H2O [RHEA:27694]
  (2R)-2,3-dihydroxy-3-methylbutanoate = 3-methyl-2-oxobutanoate + H2O [RHEA:24809]
Step 4 of 4: branched-chain-amino-acid transaminase (EC 2.6.1.42). Genes: ilvE (RC1_1891, B6INV3)
  L-leucine + 2-oxoglutarate = 4-methyl-2-oxopentanoate + L-glutamate [RHEA:18321]
  L-valine + 2-oxoglutarate = 3-methyl-2-oxobutanoate + L-glutamate [RHEA:24813]
  L-isoleucine + 2-oxoglutarate = (S)-3-methyl-2-oxopentanoate + L-glutamate [RHEA:24801]
